Phenylalanine, tyrosine and tryptophan biosynthesis - Rhizobium lentis
KEGG pathway rln00400
Organism: Rhizobium lentis (Prokaryotes > Bacteria > Alphaproteobacteria > Rhizobium)
Projected from a reference pathway through KEGG orthologs, so not all of it need apply to this organism.
Class: Metabolism > Amino acid metabolism

Shikimate pathway, phosphoenolpyruvate + erythrose-4P => chorismate (module M00022, complete in this genome)
Step 1: Phosphoenolpyruvate + D-Erythrose 4-phosphate => 2-Dehydro-3-deoxy-D-arabino-heptonate 7-phosphate. Phosphoenolpyruvate + D-Erythrose 4-phosphate + H2O <=> 2-Dehydro-3-deoxy-D-arabino-heptonate 7-phosphate + Orthophosphate (R01826, EC 2.5.1.54). Catalysed by 3-deoxy-7-phosphoheptulonate synthase: J0663_21395, J0663_21465.
Step 2: 2-Dehydro-3-deoxy-D-arabino-heptonate 7-phosphate => 3-Dehydroquinate. 2-Dehydro-3-deoxy-D-arabino-heptonate 7-phosphate <=> 3-Dehydroquinate + Orthophosphate (R03083, EC 4.2.3.4). Catalysed by 3-dehydroquinate synthase: J0663_07055.
Step 3: 3-Dehydroquinate <=> 3-Dehydroshikimate. 3-Dehydroquinate <=> 3-Dehydroshikimate + H2O (R03084, EC 4.2.1.10). Catalysed by 3-dehydroquinate dehydratase II: aroQ (J0663_18370), aroQ (J0663_20960).
Step 4: 3-Dehydroshikimate <=> Shikimate. Shikimate + NADP+ <=> 3-Dehydroshikimate + NADPH + H+ (R02413, EC 1.1.1.25). Catalysed by shikimate dehydrogenase: J0663_08675.
Step 5: Shikimate => Shikimate 3-phosphate. ATP + Shikimate <=> ADP + Shikimate 3-phosphate (R02412, EC 2.7.1.71). Catalysed by shikimate kinase: J0663_07060.
Step 6: Shikimate 3-phosphate <=> 5-O-(1-Carboxyvinyl)-3-phosphoshikimate. Phosphoenolpyruvate + Shikimate 3-phosphate <=> Orthophosphate + 5-O-(1-Carboxyvinyl)-3-phosphoshikimate (R03460, EC 2.5.1.19). Catalysed by 3-phosphoshikimate 1-carboxyvinyltransferase: aroA (J0663_13145).
Step 7: 5-O-(1-Carboxyvinyl)-3-phosphoshikimate => Chorismate. 5-O-(1-Carboxyvinyl)-3-phosphoshikimate <=> Chorismate + Orthophosphate (R01714, EC 4.2.3.5). Catalysed by chorismate synthase: aroC (J0663_13370).

Tryptophan biosynthesis, chorismate => tryptophan (module M00023, complete in this genome)
Step 1: Chorismate => Anthranilate. Chorismate + Ammonia <=> Anthranilate + Pyruvate + H2O (R00985, EC 4.1.3.27). Catalysed by anthranilate synthase: J0663_02880. Alternatively: Chorismate + L-Glutamine <=> Anthranilate + Pyruvate + L-Glutamate (R00986, EC 4.1.3.27). Catalysed by anthranilate synthase: J0663_02880.
Step 2: Anthranilate <=> N-(5-Phospho-D-ribosyl)anthranilate. N-(5-Phospho-D-ribosyl)anthranilate + Diphosphate <=> Anthranilate + 5-Phospho-alpha-D-ribose 1-diphosphate (R01073, EC 2.4.2.18). Catalysed by anthranilate phosphoribosyltransferase: trpD (J0663_20320).
Step 3: N-(5-Phospho-D-ribosyl)anthranilate <=> 1-(2-Carboxyphenylamino)-1-deoxy-D-ribulose 5-phosphate (R03509, EC 5.3.1.24). Catalysed by phosphoribosylanthranilate isomerase: J0663_08760.
Step 4: 1-(2-Carboxyphenylamino)-1-deoxy-D-ribulose 5-phosphate <=> Indoleglycerol phosphate. 1-(2-Carboxyphenylamino)-1-deoxy-D-ribulose 5-phosphate <=> Indoleglycerol phosphate + CO2 + H2O (R03508, EC 4.1.1.48). Catalysed by indole-3-glycerol phosphate synthase: trpC (J0663_20325).
Step 5: Indoleglycerol phosphate <=> L-Tryptophan. L-Serine + Indoleglycerol phosphate <=> L-Tryptophan + D-Glyceraldehyde 3-phosphate + H2O (R02722, EC 4.2.1.20). Catalysed by tryptophan synthase alpha chain: trpA (J0663_08770); tryptophan synthase beta chain: trpB (J0663_08765).

Phenylalanine biosynthesis, chorismate => phenylpyruvate => phenylalanine (module M00024, complete in this genome)
Step 1: Chorismate <=> Prephenate (R01715, EC 5.4.99.5). Catalysed by chorismate mutase: J0663_07770.
Step 2: Prephenate => Phenylpyruvate. Prephenate <=> Phenylpyruvate + H2O + CO2 (R01373, EC 4.2.1.51). Catalysed by prephenate dehydratase: J0663_09345.
Step 3: Phenylpyruvate <=> L-Phenylalanine. L-Phenylalanine + 2-Oxoglutarate <=> Phenylpyruvate + L-Glutamate (R00694, EC 2.6.1.1, 2.6.1.57, 2.6.1.9). Catalysed by aspartate aminotransferase: J0663_02495, J0663_29465; histidinol-phosphate aminotransferase: J0663_06980, J0663_08055, J0663_15570, J0663_30580; aromatic-amino-acid transaminase: J0663_23305.

Tyrosine biosynthesis, chorismate => arogenate => tyrosine (module M00040, complete in this genome)
Step 1: Chorismate <=> Prephenate. Reaction R01715 (J0663_07770), as in step 1 of module M00024.
Step 2: Prephenate => L-Arogenate. Oxaloacetate + L-Arogenate <=> L-Aspartate + Prephenate (R01731, EC 2.6.1.57). Catalysed by aromatic-amino-acid transaminase: J0663_23305.
Step 3: L-Arogenate => L-Tyrosine. L-Arogenate + NAD+ <=> L-Tyrosine + CO2 + NADH + H+ (R00732, EC 1.3.1.43). Catalysed by cyclohexadieny/prephenate dehydrogenase: J0663_06975.

Tyrosine biosynthesis, chorismate => HPP => tyrosine (module M00025, partly present)
Step 1: Chorismate <=> Prephenate. Reaction R01715 (J0663_07770), as in step 1 of module M00024.
Step 2: Prephenate <=> 3-(4-Hydroxyphenyl)pyruvate. Prephenate + NAD+ <=> 3-(4-Hydroxyphenyl)pyruvate + CO2 + NADH + H+ (R01728, EC 1.3.1.12). Catalysed by cyclohexadieny/prephenate dehydrogenase: J0663_06975.
Step 3: 3-(4-Hydroxyphenyl)pyruvate <=> L-Tyrosine. L-Tyrosine + 2-Oxoglutarate <=> 3-(4-Hydroxyphenyl)pyruvate + L-Glutamate (R00734, EC 2.6.1.1, 2.6.1.57, 2.6.1.9). Catalysed by aspartate aminotransferase: J0663_02495, J0663_29465; histidinol-phosphate aminotransferase: J0663_06980, J0663_08055, J0663_15570, J0663_30580; aromatic-amino-acid transaminase: J0663_23305.

Further reactions
* L-Arogenate => L-Phenylalanine. L-Arogenate <=> L-Phenylalanine + H2O + CO2 (R00691, EC 4.2.1.51). Catalysed by prephenate dehydratase: J0663_09345.
* 3-Dehydroshikimate => 3,4-Dihydroxybenzoate. 3-Dehydroshikimate <=> 3,4-Dihydroxybenzoate + H2O (R01627, EC 4.2.1.118). Catalysed by 3-dehydroshikimate dehydratase: J0663_21455, J0663_29635.
* Shikimate <=> 3-Dehydroshikimate. Shikimate + PQQ <=> 3-Dehydroshikimate + PQQH2 (R02415, EC 1.1.5.8). Catalysed by quinate dehydrogenase (quinone): J0663_04705.
* Shikimate <=> 3-Dehydroshikimate. Shikimate + NAD+ <=> 3-Dehydroshikimate + NADH + H+ (R06847, EC 1.1.1.24). Catalysed by quinate/shikimate dehydrogenase (NAD+): J0663_20970, J0663_29630.
* Indoleglycerol phosphate <=> Indole. Indoleglycerol phosphate <=> Indole + D-Glyceraldehyde 3-phosphate (R02340, EC 4.2.1.20). Catalysed by tryptophan synthase alpha chain: trpA; tryptophan synthase beta chain: trpB.
* Indole => L-Tryptophan. L-Serine + Indole <=> L-Tryptophan + H2O (R00674, EC 4.2.1.20). Catalysed by tryptophan synthase alpha chain: trpA; tryptophan synthase beta chain: trpB.
* L-Phenylalanine => L-Tyrosine. Tetrahydrobiopterin + L-Phenylalanine + Oxygen <=> Dihydrobiopterin + L-Tyrosine + H2O (R01795, EC 1.14.16.1). Catalysed by phenylalanine-4-hydroxylase: J0663_17675.
* Quinate <=> 3-Dehydroquinate. Quinate + NAD+ <=> 3-Dehydroquinate + NADH + H+ (R01872, EC 1.1.1.24). Catalysed by quinate/shikimate dehydrogenase (NAD+): J0663_20970, J0663_29630.
* Quinate <=> 3-Dehydroquinate. Quinate + PQQ <=> PQQH2 + 3-Dehydroquinate (R01873, EC 1.1.5.8). Catalysed by quinate dehydrogenase (quinone): J0663_04705.

Modules complete in this genome
* Shikimate pathway, phosphoenolpyruvate + erythrose-4P => chorismate (M00022)
* Tryptophan biosynthesis, chorismate => tryptophan (M00023)
* Phenylalanine biosynthesis, chorismate => phenylpyruvate => phenylalanine (M00024)
* Tyrosine biosynthesis, chorismate => arogenate => tyrosine (M00040)
